Roseitalea-porphyridii (paromita98/RECONSTRUCTION-OF-GENOME-SCALE-METABOLIC-MODEL): benzoate biosynthesis II (CoA-independent, non-beta-oxidative)
Organism: Roseitalea porphyridii
7 reactions and 13 genes.

1. L-phenylalanine ammonia-lyase (trans-cinnamate-forming) (rxn00495_c0), EC 4.3.1.23, 4.3.1.25
   L-Phenylalanine -> NH3 + (E)-Cinnamate  (cytosol)

2. 4-hydroxybenzaldehyde:NAD+ oxidoreductase (rxn00957_c0), EC 1.2.1.28
   H2O + NAD + p-Hydroxybenzaldehyde <-> 2 H+ + NADH + 4-Hydroxybenzoate  (cytosol)
   Genes: NZ_CP036532_1_1265319_1264015 or NZ_CP036532_1_2249264_2247795 or NZ_CP036532_1_2905048_2906472 or NZ_CP036532_1_3247791_3246301 or NZ_CP036532_1_3283730_3282297 or NZ_CP036532_1_674088_675524 or NZ_CP036532_1_830646_829276

3. Benzaldehyde:NAD+ oxidoreductase (rxn01032_c0), EC 1.2.1.29
   H2O + NAD + Benzaldehyde <-> 2 H+ + NADH + Benzoate  (cytosol)
   Genes: NZ_CP036532_1_1265301_1263973 or NZ_CP036532_1_2038231_2039670 or NZ_CP036532_1_2249264_2247795 or NZ_CP036532_1_2905048_2906472 or NZ_CP036532_1_3283730_3282297 or NZ_CP036532_1_577726_579150 or NZ_CP036532_1_674097_675524 or NZ_CP036532_1_830646_829294

4. p-Methylbenzaldehyde:NADP+ oxidoreductase (rxn03601_c0), EC 1.2.1.7
   H2O + NADP + p-Tolualdehyde <-> 2 H+ + NADPH + Toluate  (cytosol)
   Genes: NZ_CP036532_1_1265319_1264015 or NZ_CP036532_1_2249264_2247795 or NZ_CP036532_1_2905048_2906472 or NZ_CP036532_1_3110054_3108669 or NZ_CP036532_1_3283730_3282297 or NZ_CP036532_1_674088_675524 or NZ_CP036532_1_830646_829276

5. rxn03934 (rxn03934_c0), EC 1.2.1.7
   H2O + NADP + o-Tolualdehyde <-> 2 H+ + NADPH + o-Toluate  (cytosol)
   Genes: NZ_CP036532_1_1265319_1264015 or NZ_CP036532_1_2249264_2247795 or NZ_CP036532_1_2905048_2906472 or NZ_CP036532_1_3110054_3108669 or NZ_CP036532_1_3283730_3282297 or NZ_CP036532_1_674088_675524 or NZ_CP036532_1_830646_829276

6. rxn03935 (rxn03935_c0), EC 1.2.1.7
   H2O + NADP + m-Tolualdehyde <-> 2 H+ + NADPH + m-toluate  (cytosol)
   Genes: NZ_CP036532_1_1265319_1264015 or NZ_CP036532_1_2249264_2247795 or NZ_CP036532_1_2905048_2906472 or NZ_CP036532_1_3110054_3108669 or NZ_CP036532_1_3283730_3282297 or NZ_CP036532_1_674088_675524 or NZ_CP036532_1_830646_829276

7. 3-hydroxybenzaldehyde:NAD+ oxidoreductase (rxn07482_c0), EC 1.2.1.28
   H2O + NAD + 3-Hydroxybenzaldehyde <-> 2 H+ + NADH + 3-Hydroxybenzoate  (cytosol)
   Genes: NZ_CP036532_1_1265319_1264015 or NZ_CP036532_1_2249264_2247795 or NZ_CP036532_1_2905048_2906472 or NZ_CP036532_1_3247791_3246301 or NZ_CP036532_1_3283730_3282297 or NZ_CP036532_1_674088_675524 or NZ_CP036532_1_830646_829276

Genes: NZ_CP036532_1_1265319_1264015, NZ_CP036532_1_2249264_2247795, NZ_CP036532_1_2905048_2906472, NZ_CP036532_1_3247791_3246301, NZ_CP036532_1_3283730_3282297, NZ_CP036532_1_674088_675524, NZ_CP036532_1_830646_829276, NZ_CP036532_1_1265301_1263973, NZ_CP036532_1_2038231_2039670, NZ_CP036532_1_577726_579150, NZ_CP036532_1_674097_675524, NZ_CP036532_1_830646_829294, NZ_CP036532_1_3110054_3108669